Cholesterol biosynthesis II (via 24,25-dihydrolanosterol)

Organism: Pisum sativum
Source: Plant Reactome R-PSA-1119286; GO: obsolete cholesterol biosynthetic process via 24,25-dihydrolanosterol (GO:0033488)

Inferred computationally, by protein orthology, from the curated rice pathway; names of forms and residue numbers follow that pathway's proteins.

Parent pathway: Fatty acid and lipid metabolism

Steps, following the curated links (steps without a link are placed after those that make their inputs):

Reaction 1: 4,4-dimethyl-5alpha-cholesta-8-en-3-beta-ol+O2+NAD(P)H->4alpha-hydroxymethyl-4beta-methyl-5alpha-cholesta-8-en-3beta-ol+H2O+NAD(P)+
4,4-dimethyl-5alpha-cholesta-8-en-3-beta-ol + O2 + NAD(P)H => 4alpha-hydroxymethyl-4beta-methyl-5alpha-cholesta-8-en-3beta-ol + H2O + NAD(P)+
Compartment: cytosol
Catalyst: Psat2g110480, C-4 methylsterol oxidase activity (EC 1.14.18.9)
Where:
  NAD(P)H = any of NADH, NADPH
  NAD(P)+ = any of NAD+, NADP+
Followed by: step 2

Reaction 2: 4alpha-hydroxymethyl-4beta-methyl-5alpha-cholesta-8-en-3beta-ol+O2+NAD(P)H->4alpha-formyl-4beta-methyl-5alpha-cholesta-8-en-3beta-ol+H2O+NAD(P)+
4alpha-hydroxymethyl-4beta-methyl-5alpha-cholesta-8-en-3beta-ol + O2 + NAD(P)H => 4alpha-formyl-4beta-methyl-5alpha-cholesta-8-en-3beta-ol + H2O + NAD(P)+
Compartment: cytosol
Catalyst: Psat2g110480, C-4 methylsterol oxidase activity (EC 1.14.18.9)
Followed by: step 3

Reaction 3: 4alpha-formyl-4beta-methyl-5alpha-cholesta-8-en-3beta-ol+O2+NAD(P)H->4alpha-carboxy-4beta-methyl-5alpha-cholesta-8-en-3beta-ol+H2O+NAD(P)+
4alpha-formyl-4beta-methyl-5alpha-cholesta-8-en-3beta-ol + O2 + NAD(P)H => 4alpha-carboxy-4beta-methyl-5alpha-cholesta-8-en-3beta-ol + H2O + NAD(P)+
Compartment: cytosol
Catalyst: Psat2g110480, C-4 methylsterol oxidase activity (EC 1.14.18.9)

Reaction 4: 4alpha-methyl-cholesta-8-enol+O2+NAD(P)H->4alpha-hydroxymethyl-5alpha-cholesta-8-en-3beta-ol+H2O+NAD(P)+
4alpha-methyl-cholesta-8-enol + O2 + NAD(P)H => 4alpha-hydroxymethyl-5alpha-cholesta-8-en-3beta-ol + H2O + NAD(P)+
Compartment: cytosol
Catalyst: Psat2g110480, C-4 methylsterol oxidase activity (EC 1.14.18.9)
Followed by: step 5

Reaction 5: 4alpha-hydroxymethyl-5alpha-cholesta-8-en-3beta-ol+O2+NAD(P)H->4alpha-formyl-5alpha-cholesta-8-en-3beta-ol+H2O+NAD(P)+
4alpha-hydroxymethyl-5alpha-cholesta-8-en-3beta-ol + O2 + NAD(P)H => 4alpha-formyl-5alpha-cholesta-8-en-3beta-ol + H2O + NAD(P)+
Compartment: cytosol
Catalyst: Psat2g110480, C-4 methylsterol oxidase activity (EC 1.14.18.9)
Followed by: step 6

Reaction 6: 4alpha-formyl-5alpha-cholesta-8-en-3beta-ol+O2+NAD(P)H->4alpha-carboxy-5alpha-cholesta-8-en-3beta-ol+H2O+NAD(P)+
4alpha-formyl-5alpha-cholesta-8-en-3beta-ol + O2 + NAD(P)H => 4alpha-carboxy-5alpha-cholesta-8-en-3beta-ol + H2O + NAD(P)+
Compartment: cytosol
Catalyst: Psat2g110480, C-4 methylsterol oxidase activity (EC 1.14.18.9)

Reaction 7: Farnesyl-diphosphate farnesyltransferase
FAPP => PPi + PSQPP
Compartment: cytosol
Catalyst: Psat7g182120, obsolete farnesyl-diphosphate farnesyltransferase activity (EC 2.5.1.21)
Where:
  FAPP = 2-trans,6-trans-farnesyl diphosphate(3-)
  PSQPP = presqualene diphosphate
Followed by: step 8

Reaction 8: presqualene diphosphate+NAD(P)H->squalene+NAD(P)++diphosphate
PSQPP + NAD(P)H => SQNE + NAD(P)+ + PPi
Compartment: cytosol
Catalyst: Psat7g182120, obsolete farnesyl-diphosphate farnesyltransferase activity (EC 2.5.1.21)
Where:
  SQNE = squalene

Reaction 9: zymostenol->lathosterol
ZSOL => lathosterol
Compartment: cytosol
Catalyst: Psat1g039080, cholestenol delta-isomerase activity (EC 5.3.3.5)
Where:
  ZSOL = zymosterol
  lathosterol = 5alpha-cholest-7-en-3beta-ol

Genes (3): Psat1g039080, Psat2g110480, Psat7g182120